Urate degradation in Oryza glumipatula

Class: Purine metabolism. Proteins placed by automatic annotation (unreviewed entries).

Sub-pathway: (S)-allantoin from urate
Step 1 of 3: factor independent urate hydroxylase (EC 1.7.3.3). Genes: OGLUM01G42550 (A0A0D9YHV0)
  urate + O2 + H2O = 5-hydroxyisourate + H2O2 [RHEA:21368]
